Proline degradation in Methanocorpusculum labreanum Z

Genome GCF_000015765.1 (Euryarchaeota); 1 of 2 orthologous groups present.

- AdhE, Succinate-semialdehyde dehydrogenase (COG1012; EC 1.2.1.16): MLAB_RS02040 (WP_011832765.1, 447 aa), MLAB_RS04350 (WP_011833200.1, 455 aa)
Not found in this genome: PutA (COG0506)
